MapMan bin: Redox homeostasis > ascorbate-based redox regulation > ascorbate metabolism > L-galactose biosynthesis pathway > GDP-L-galactose phosphorylase (VTC2/5)
Species: Oryza alta
Database: MapMan bin assignment (PLAZA 5.0)
Identifier: 10.5.6.1.5
Parent bin: Redox homeostasis > ascorbate-based redox regulation > ascorbate metabolism > L-galactose biosynthesis pathway

Genes assigned to this bin (4):
GWHGAZTO065882, GWHGAZTO006457, GWHGAZTO058805, GWHGAZTO014351
